Fructose and mannose metabolism - Microbacterium neungamense
KEGG pathway mnf00051
Organism: Microbacterium neungamense (Prokaryotes > Bacteria > Actinomycetota > Microbacterium)
Projected from a reference pathway through KEGG orthologs, so not all of it need apply to this organism.
Class: Metabolism > Carbohydrate metabolism

GDP-Man biosynthesis, Fru-6P => GDP-Man (module M01000, complete in this genome):
Step 1: D-Fructose 6-phosphate <=> D-Mannose 6-phosphate. D-Mannose 6-phosphate <=> D-Fructose 6-phosphate (R00772, EC 5.3.1.8). Catalysed by mannose-6-phosphate isomerase: manA (JSY13_03975).
Step 2: D-Mannose 6-phosphate <=> D-Mannose 1-phosphate (R01818, EC 5.4.2.8). Catalysed by phosphomannomutase: JSY13_08700.
Step 3: D-Mannose 1-phosphate => GDP-mannose. GTP + D-Mannose 1-phosphate <=> Diphosphate + GDP-mannose (R00885, EC 2.7.7.13). Catalysed by mannose-1-phosphate guanylyltransferase: JSY13_08745.

Further reactions:
D-Fructose => D-Fructose 6-phosphate. ATP + D-Fructose <=> ADP + D-Fructose 6-phosphate (R00760, EC 2.7.1.4). Catalysed by fructokinase: JSY13_01990.
D-Fructose 6-phosphate => D-Fructose 1,6-bisphosphate. ATP + D-Fructose 6-phosphate <=> ADP + D-Fructose 1,6-bisphosphate (R00756, EC 2.7.1.11). Catalysed by ATP-dependent phosphofructokinase / diphosphate-dependent phosphofructokinase: JSY13_04695.
D-Fructose 1,6-bisphosphate => D-Fructose 6-phosphate. D-Fructose 1,6-bisphosphate + H2O <=> D-Fructose 6-phosphate + Orthophosphate (R00762, EC 3.1.3.11). Catalysed by fructose-1,6-bisphosphatase II: glpX (JSY13_03315).
D-Fructose 6-phosphate <=> D-Fructose 1,6-bisphosphate. Diphosphate + D-Fructose 6-phosphate <=> Orthophosphate + D-Fructose 1,6-bisphosphate (R00764, EC 2.7.1.90). Catalysed by ATP-dependent phosphofructokinase / diphosphate-dependent phosphofructokinase: JSY13_04695.
D-Fructose 1,6-bisphosphate <=> D-Glyceraldehyde 3-phosphate. D-Fructose 1,6-bisphosphate <=> Glycerone phosphate + D-Glyceraldehyde 3-phosphate (R01068, EC 4.1.2.13). Catalysed by fructose-bisphosphate aldolase, class II: fbaA (JSY13_03310).
D-Glyceraldehyde 3-phosphate <=> Glycerone phosphate (R01015, EC 5.3.1.1). Catalysed by triosephosphate isomerase (TIM): JSY13_07605.
D-Fructose 1-phosphate <=> Glycerone phosphate + D-Glyceraldehyde (R02568, EC 4.1.2.13). Catalysed by fructose-bisphosphate aldolase, class II: fbaA.
D-Allose 6-phosphate <=> D-Allulose 6-phosphate (R09030, EC 5.3.1.6). Catalysed by ribose 5-phosphate isomerase B: JSY13_05910.
L-Fucose => L-Fucono-1,5-lactone. L-Fucose + NAD+ <=> L-Fucono-1,5-lactone + NADH + H+ (R08926, EC 1.1.1.122). Catalysed by D-threo-aldose 1-dehydrogenase: JSY13_11320.
L-Fuconate => 2-Dehydro-3-deoxy-L-fuconate. L-Fuconate <=> 2-Dehydro-3-deoxy-L-fuconate + H2O (R03688, EC 4.2.1.68). Catalysed by L-fuconate dehydratase: JSY13_11325.
Mannitol <=> D-Fructose. Mannitol + NAD+ <=> D-Fructose + NADH + H+ (R00868, EC 1.1.1.67). Catalysed by mannitol 2-dehydrogenase: JSY13_01475.
D-Mannitol 1-phosphate <=> Mannitol. D-Mannitol 1-phosphate + H2O <=> Mannitol + Orthophosphate (R02167, EC 3.1.3.22). Catalysed by mannitol-1-/sugar-/sorbitol-6-phosphatase: JSY13_02905.

Modules complete in this genome:
GDP-Man biosynthesis, Fru-6P => GDP-Man (M01000)
